# Sobic.002G035500 targets

Organism: Sorghum bicolor
Source: PlantRegMap
Method: promoter motif matches that lie in conserved elements or pass the FunTFBS conservation filter

Targets with a functional binding site (FunTFBS) (36):
Sobic.001G044800, Sobic.001G056800, Sobic.001G085200, Sobic.001G124300, Sobic.001G345100, Sobic.001G389800, Sobic.001G432900, Sobic.001G536600, Sobic.002G048700, Sobic.002G140700, Sobic.002G187032, Sobic.002G213500, Sobic.002G314400, Sobic.003G006200, Sobic.003G218600, Sobic.003G332200, Sobic.003G341200, Sobic.003G373100, Sobic.004G157100, Sobic.004G268000, Sobic.004G288700, Sobic.005G061000, Sobic.005G180800, Sobic.005G206300, Sobic.006G108600,
Sobic.006G129200, Sobic.006G129600, Sobic.006G273900, Sobic.007G033800, Sobic.007G134000, Sobic.008G036900, Sobic.009G140800, Sobic.010G060600, Sobic.010G067700, Sobic.010G253250, Sobic.010G273800

Targets with a motif in a conserved element (397):
Sobic.001G000700, Sobic.001G009700, Sobic.001G019200, Sobic.001G019500, Sobic.001G034500, Sobic.001G048766, Sobic.001G054700, Sobic.001G057100, Sobic.001G057600, Sobic.001G063400, Sobic.001G068700, Sobic.001G074400, Sobic.001G076400, Sobic.001G080900, Sobic.001G083900, Sobic.001G084900, Sobic.001G085000, Sobic.001G092100, Sobic.001G095500, Sobic.001G105000, Sobic.001G113800, Sobic.001G117400, Sobic.001G118100, Sobic.001G137800, Sobic.001G143500,
Sobic.001G174900, Sobic.001G195000, Sobic.001G198200, Sobic.001G202600, Sobic.001G203000, Sobic.001G206600, Sobic.001G215900, Sobic.001G217400, Sobic.001G219600, Sobic.001G253600, Sobic.001G284100, Sobic.001G301000, Sobic.001G312500, Sobic.001G316800, Sobic.001G322700, Sobic.001G332500, Sobic.001G338600, Sobic.001G338700, Sobic.001G346500, Sobic.001G349500, Sobic.001G352400, Sobic.001G371300, Sobic.001G385900, Sobic.001G398400, Sobic.001G398450,
Sobic.001G404300, Sobic.001G404600, Sobic.001G405300, Sobic.001G406800, Sobic.001G407200, Sobic.001G415300, Sobic.001G417700, Sobic.001G417800, Sobic.001G428000, Sobic.001G433800, Sobic.001G440600, Sobic.001G454900, Sobic.001G468500, Sobic.001G474300, Sobic.001G477500, Sobic.001G485400, Sobic.001G489550, Sobic.001G489600, Sobic.001G492200, Sobic.001G492300, Sobic.001G499500, Sobic.001G522700, Sobic.001G522800, Sobic.001G522900, Sobic.001G523200,
Sobic.001G529700, Sobic.001G535500, Sobic.001G538800, Sobic.002G030400, Sobic.002G030500, Sobic.002G055900, Sobic.002G059200, Sobic.002G060900, Sobic.002G187700, Sobic.002G193100, Sobic.002G194000, Sobic.002G197500, Sobic.002G213300, Sobic.002G214400, Sobic.002G236700, Sobic.002G258100, Sobic.002G261700, Sobic.002G262400, Sobic.002G273300, Sobic.002G275100, Sobic.002G276000, Sobic.002G296000, Sobic.002G296600, Sobic.002G312200, Sobic.002G313000,
Sobic.002G325300, Sobic.002G325400, Sobic.002G330000, Sobic.002G330300, Sobic.002G353900, Sobic.002G380500, Sobic.002G399500, Sobic.002G425200, Sobic.003G012100, Sobic.003G026300, Sobic.003G026900, Sobic.003G028100, Sobic.003G028200, Sobic.003G033700, Sobic.003G038100, Sobic.003G043600, Sobic.003G044900, Sobic.003G049500, Sobic.003G064700, Sobic.003G068000, Sobic.003G074000, Sobic.003G074100, Sobic.003G083500, Sobic.003G085600, Sobic.003G086600,
Sobic.003G095900, Sobic.003G101000, Sobic.003G106900, Sobic.003G119700, Sobic.003G127600, Sobic.003G129900, Sobic.003G131500, Sobic.003G144600, Sobic.003G198500, Sobic.003G209800, Sobic.003G214400, Sobic.003G217100, Sobic.003G223900, Sobic.003G241500, Sobic.003G270100, Sobic.003G271100, Sobic.003G276300, Sobic.003G276400, Sobic.003G297000, Sobic.003G305100, Sobic.003G305200, Sobic.003G306500, Sobic.003G328700, Sobic.003G329800, Sobic.003G336800,
Sobic.003G337300, Sobic.003G340600, Sobic.003G346500, Sobic.003G349100, Sobic.003G363100, Sobic.003G369400, Sobic.003G370100, Sobic.003G370500, Sobic.003G370700, Sobic.003G380200, Sobic.003G385100, Sobic.003G389601, Sobic.003G390100, Sobic.003G404000, Sobic.003G407600, Sobic.003G426300, Sobic.003G431400, Sobic.004G010800, Sobic.004G018200, Sobic.004G027900, Sobic.004G028800, Sobic.004G030000, Sobic.004G030100, Sobic.004G042100, Sobic.004G046500,
Sobic.004G054000, Sobic.004G058400, Sobic.004G063200, Sobic.004G067100, Sobic.004G081400, Sobic.004G097200, Sobic.004G128600, Sobic.004G140600, Sobic.004G149800, Sobic.004G178000, Sobic.004G187900, Sobic.004G203500, Sobic.004G204100, Sobic.004G205100, Sobic.004G219600, Sobic.004G232900, Sobic.004G237000, Sobic.004G249500, Sobic.004G251200, Sobic.004G255600, Sobic.004G272400, Sobic.004G288300, Sobic.004G311100, Sobic.004G325832, Sobic.004G330900,
Sobic.004G339700, Sobic.004G340100, Sobic.004G343000, Sobic.004G343300, Sobic.004G347300, Sobic.004G352700, Sobic.005G000500, Sobic.005G014600, Sobic.005G016500, Sobic.005G020200, Sobic.005G037000, Sobic.005G084600, Sobic.005G105000, Sobic.005G116900, Sobic.005G132400, Sobic.005G142300, Sobic.005G160400, Sobic.005G167800, Sobic.005G168400, Sobic.005G176000, Sobic.005G200200, Sobic.005G207100, Sobic.005G214300, Sobic.006G002700, Sobic.006G012700,
Sobic.006G018800, Sobic.006G030250, Sobic.006G034300, Sobic.006G036300, Sobic.006G052500, Sobic.006G058600, Sobic.006G058666, Sobic.006G058800, Sobic.006G068800, Sobic.006G094600, Sobic.006G098200, Sobic.006G105600, Sobic.006G116500, Sobic.006G119100, Sobic.006G122100, Sobic.006G122200, Sobic.006G129800, Sobic.006G134200, Sobic.006G138400, Sobic.006G138800, Sobic.006G142600, Sobic.006G149300, Sobic.006G162800, Sobic.006G170100, Sobic.006G176000,
Sobic.006G200000, Sobic.006G203400, Sobic.006G204900, Sobic.006G209400, Sobic.006G215050, Sobic.006G216900, Sobic.006G219600, Sobic.006G221101, Sobic.006G223200, Sobic.006G223500, Sobic.006G224800, Sobic.006G225200, Sobic.006G236800, Sobic.006G239000, Sobic.006G242000, Sobic.006G243000, Sobic.006G247100, Sobic.006G256100, Sobic.006G263200, Sobic.006G268200, Sobic.006G275600, Sobic.006G276000, Sobic.007G020300, Sobic.007G022900, Sobic.007G024500,
Sobic.007G043700, Sobic.007G051700, Sobic.007G079400, Sobic.007G087800, Sobic.007G097700, Sobic.007G115200, Sobic.007G119800, Sobic.007G132700, Sobic.007G140300, Sobic.007G145000, Sobic.007G148200, Sobic.007G163800, Sobic.007G171500, Sobic.007G171600, Sobic.007G178200, Sobic.007G179400, Sobic.007G181100, Sobic.007G181400, Sobic.007G184700, Sobic.007G193500, Sobic.007G195000, Sobic.007G197100, Sobic.007G200000, Sobic.007G200100, Sobic.007G200500,
Sobic.007G201800, Sobic.007G203200, Sobic.007G204600, Sobic.007G207600, Sobic.007G209000, Sobic.007G212400, Sobic.008G002400, Sobic.008G019466, Sobic.008G019532, Sobic.008G021100, Sobic.008G035900, Sobic.008G042100, Sobic.008G047700, Sobic.008G116700, Sobic.008G123500, Sobic.008G136100, Sobic.008G139400, Sobic.008G142832, Sobic.008G143000, Sobic.008G147900, Sobic.008G148500, Sobic.008G152800, Sobic.008G159901, Sobic.008G168300, Sobic.008G171700,
Sobic.008G171800, Sobic.008G175900, Sobic.009G015700, Sobic.009G016400, Sobic.009G016500, Sobic.009G017400, Sobic.009G018800, Sobic.009G023700, Sobic.009G024000, Sobic.009G033600, Sobic.009G033800, Sobic.009G039800, Sobic.009G040700, Sobic.009G050600, Sobic.009G055400, Sobic.009G056500, Sobic.009G057700, Sobic.009G068700, Sobic.009G068800, Sobic.009G072100, Sobic.009G072700, Sobic.009G073100, Sobic.009G083600, Sobic.009G084900, Sobic.009G095100,
Sobic.009G126700, Sobic.009G130900, Sobic.009G133500, Sobic.009G134600, Sobic.009G137500, Sobic.009G140000, Sobic.009G151100, Sobic.009G165200, Sobic.009G165400, Sobic.009G166700, Sobic.009G167900, Sobic.009G168000, Sobic.009G170800, Sobic.009G175200, Sobic.009G178600, Sobic.009G200100, Sobic.009G207000, Sobic.009G210500, Sobic.009G213400, Sobic.009G215300, Sobic.009G216000, Sobic.009G217100, Sobic.009G232266, Sobic.009G237600, Sobic.010G001500,
Sobic.010G005100, Sobic.010G009466, Sobic.010G020600, Sobic.010G027700, Sobic.010G063900, Sobic.010G067200, Sobic.010G085100, Sobic.010G089700, Sobic.010G091700, Sobic.010G108500, Sobic.010G125400, Sobic.010G176900, Sobic.010G188200, Sobic.010G189800, Sobic.010G209800, Sobic.010G210300, Sobic.010G224400, Sobic.010G239400, Sobic.010G239500, Sobic.010G253300, Sobic.010G275700, Sobic.010G275800
